(R,R)-butane-2,3-diol biosynthesis in Listeria booriae

Class: Polyol metabolism. Proteins placed by automatic annotation (unreviewed entries).

Sub-pathway: (R,R)-butane-2,3-diol from pyruvate
Step 2 of 3: acetolactate decarboxylase (EC 4.1.1.5). Genes: EP57_09045 (A0A099W6S1)
  (2S)-2-acetolactate + H(+) = (R)-acetoin + CO2 [RHEA:21580]
